Nutrient uptake > metal homeostasis > iron > non-vascular plant-specific uptake
Micromonas commoda, MapMan bin assignment (PLAZA 5.0)

Identifier: 25.4.2.3
Parent bin: Nutrient uptake > metal homeostasis > iron
Child terms with annotated genes: Nutrient uptake > metal homeostasis > iron > non-vascular plant-specific uptake > iron-uptake facilitator (FEA) (1)

Nutrient uptake > metal homeostasis > iron > non-vascular plant-specific uptake > iron-uptake facilitator (FEA) (1):
- MCO13G358
